Protein biosynthesis > ribosome biogenesis > small ribosomal subunit (SSU) > SSU processome > pre-40S ribosomal subunit nuclear assembly > UtpB module > assembly factor (PWP2/UTP1)
Capsicum annuum, MapMan bin assignment (PLAZA 5.0)

Identifier: 17.1.3.2.1.3.5
Parent bin: Protein biosynthesis > ribosome biogenesis > small ribosomal subunit (SSU) > SSU processome > pre-40S ribosomal subunit nuclear assembly > UtpB module

Genes assigned to this bin (1):
- CAN.G438.78
